3-deoxy-D-manno-octulosonate biosynthesis in Methylorubrum rhodinum

Class: Carbohydrate biosynthesis. Proteins placed by automatic annotation (unreviewed entries).

Sub-pathway: 3-deoxy-D-manno-octulosonate from D-ribulose 5-phosphate
Step 2 of 3: 3-deoxy-8-phosphooctulonate synthase (EC 2.5.1.55). Genes: kdsA (HNR00_001378, A0A840ZHN8)
  D-arabinose 5-phosphate + phosphoenolpyruvate + H2O = 3-deoxy-alpha-D-manno-2-octulosonate-8-phosphate + phosphate [RHEA:14053]
